Organism: Spinacia oleracea
Source: PlantRegMap
Method: promoter scan with the factor's binding motif, no further support

Genes with the motif in their promoter (996):
Sp_000020_nftc, Sp_000060_dkjs, Sp_000340_siic, Sp_000660_utjf, Sp_000730_gkax, Sp_000750_gffw, Sp_000900_ihqr, Sp_000930_yqgu, Sp_001271z45, Sp_001280_ojoj, Sp_001381z46, Sp_001860_ywti, Sp_001881z71, Sp_001970_kcep, Sp_002030_hypo, Sp_002730_tzwu, Sp_002810_gdah, Sp_003140_hfzs, Sp_003300_dwuz, Sp_003340_kszs, Sp_003990_rkqg, Sp_004040_opua, Sp_004221z132, Sp_004570_ukdg, Sp_004650_oaoa,
Sp_004700_dzys, Sp_004740_rktc, Sp_004791z165, Sp_004980_ctzo, Sp_005430_sckz, Sp_005590_qdkx, Sp_006110_ymje, Sp_006300_iadf, Sp_006560_wmqp, Sp_006970_ufdg, Sp_007180_titj, Sp_007190_zwsm, Sp_007330_dgzz, Sp_007331z439, Sp_007430_mixs, Sp_007720_ksxt, Sp_007900_auyy, Sp_008140_mmzo, Sp_008160_rgys, Sp_008511z482, Sp_008540_euad, Sp_008600_oszt, Sp_008910_uyam, Sp_009050_gfrg, Sp_009190_zief,
Sp_009410_imjr, Sp_010050_yanz, Sp_010090_kyoh, Sp_010190_kues, Sp_010360_pdiy, Sp_010851z561, Sp_011020_ppjr, Sp_011061z579, Sp_011150_sonq, Sp_011480_zyqm, Sp_011570_rfcq, Sp_011580_zgon, Sp_011590_rnjd, Sp_011730_wzdm, Sp_011790_cung, Sp_012151z608, Sp_012200_fpfo, Sp_012420_kmmx, Sp_012490_owuw, Sp_012640_nrna, Sp_012690_xymh, Sp_012820_yfkh, Sp_013110_ijtt, Sp_013120_fwmo, Sp_013171z646,
Sp_013190_amcq, Sp_013240_hjeo, Sp_013570_citk, Sp_013700_jjuf, Sp_013711z667, Sp_013821z673, Sp_013880_xfec, Sp_013991z676, Sp_014320_npzf, Sp_014550_jyjj, Sp_014650_kokm, Sp_014950_gxnw, Sp_015130_fjyr, Sp_015430_qfwq, Sp_015600_tjpa, Sp_015690_jxyp, Sp_015811z724, Sp_017150_hgpw, Sp_017290_gcpc, Sp_017481z771, Sp_017570_ahwt, Sp_017710_gpth, Sp_018060_ocdd, Sp_018091z787, Sp_018980_fjjh,
Sp_018990_kiuc, Sp_019030_jhho, Sp_019220_myet, Sp_019580_dkdg, Sp_019620_odjs, Sp_019720_oekd, Sp_020090_muce, Sp_020360_qhxr, Sp_020430_esee, Sp_020500_dgwa, Sp_020600_stmi, Sp_020610_wxex, Sp_021360_nhqu, Sp_021410_chfo, Sp_021800_rzmx, Sp_022000_yeuw, Sp_022570_hqzd, Sp_023230_ypps, Sp_023360_kusi, Sp_023901z939, Sp_023920_ennd, Sp_024390_rmod, Sp_024410_cxir, Sp_024850_jmnk, Sp_024860_rspa,
Sp_025080_egty, Sp_025430_twrj, Sp_025630_hohj, Sp_025840_dwfz, Sp_026120_tukf, Sp_026131z1007, Sp_026640_raed, Sp_026730_iwdz, Sp_027220_ohen, Sp_027230_xpxw, Sp_027830_yhmm, Sp_028560_swuw, Sp_028580_pgyy, Sp_028611z1069, Sp_028751z1072, Sp_028890_tkcw, Sp_029150_dgpr, Sp_029270_fytx, Sp_029440_entg, Sp_029450_yqoz, Sp_029900_woxu, Sp_029970_jstp, Sp_030070_swme, Sp_030200_fzcp, Sp_030201z1118,
Sp_030470_mrhc, Sp_030510_hsxt, Sp_030530_fhif, Sp_030590_qsqp, Sp_030860_jjpg, Sp_030920_ttan, Sp_031040_frad, Sp_031260_cwni, Sp_031270_teuq, Sp_031360_qrag, Sp_031490_gamj, Sp_031550_dkjh, Sp_031941z1171, Sp_032040_fyfh, Sp_033280_ssaz, Sp_034161z1307, Sp_034391z1337, Sp_034660_fkkt, Sp_034710_jpzo, Sp_035220_dchm, Sp_035240_osox, Sp_035960_frti, Sp_036000_ggiy, Sp_036080_pzru, Sp_036240_ptwk,
Sp_036250_pgmh, Sp_036290_szor, Sp_036430_eqcq, Sp_037020_othq, Sp_037061z1424, Sp_037440_wtfu, Sp_038480_mosn, Sp_038581z1458, Sp_038610_cycf, Sp_038760_quod, Sp_039280_mgox, Sp_039800_skxs, Sp_039920_dseo, Sp_040640_imtg, Sp_040720_ioho, Sp_041200_ohyx, Sp_041280_yukx, Sp_041470_muzn, Sp_041541z1565, Sp_041850_gqri, Sp_042040_ddzr, Sp_042270_cqzf, Sp_042351z1612, Sp_042360_wtmx, Sp_042740_wcky,
Sp_042890_gpmi, Sp_043021z1634, Sp_043230_qame, Sp_043350_cszz, Sp_043680_jjwy, Sp_044000_edxm, Sp_044210_poje, Sp_044350_xwye, Sp_044760_qkyg, Sp_045080_nssr, Sp_045270_nkod, Sp_045540_ymir, Sp_045580_onxf, Sp_045800_zxen, Sp_046810_aapc, Sp_046991z1749, Sp_047120_acec, Sp_047130_khty, Sp_047150_hpso, Sp_047230_mrky, Sp_047640_nmdu, Sp_047970_yhhz, Sp_048040_kear, Sp_048230_nyuy, Sp_048470_frah,
Sp_048810_fgge, Sp_048840_dtyh, Sp_048880_mgwx, Sp_049170_goqg, Sp_049290_opju, Sp_049900_mdhj, Sp_049950_stjk, Sp_050020_jjqw, Sp_050310_zopk, Sp_050511z1833, Sp_050790_nhne, Sp_051090_mkpk, Sp_051100_jzaa, Sp_051110_ntqu, Sp_051431z1872, Sp_051730_xugc, Sp_052221z1896, Sp_052250_wmqh, Sp_052300_eeoy, Sp_052410_grzz, Sp_052540_fsgn, Sp_052730_qyhg, Sp_052860_eyck, Sp_053411z1938, Sp_053510_jesc,
Sp_053630_dahy, Sp_053710_ztuc, Sp_053870_mkre, Sp_054081z1960, Sp_054250_xdyx, Sp_054310_wokh, Sp_054330_xoks, Sp_054721z1988, Sp_054830_drmc, Sp_055370_ykik, Sp_055650_fznp, Sp_055700_wiwe, Sp_055850_xqpd, Sp_056240_sdei, Sp_056270_qrni, Sp_056340_iarj, Sp_056460_mctm, Sp_056960_khkp, Sp_057281z2070, Sp_057300_zpzk, Sp_058330_opgn, Sp_058440_prhw, Sp_058880_sjkq, Sp_060170_zsmm, Sp_060780_uefn,
Sp_060940_dnfe, Sp_061050_htfd, Sp_061210_ojgo, Sp_061360_dwsd, Sp_061370_zwyg, Sp_061470_dwxh, Sp_061940_ygfc, Sp_062020_cpxs, Sp_062770_jsdg, Sp_062870_zmtk, Sp_064150_yknx, Sp_065101z2307, Sp_065110_csuj, Sp_065190_acgo, Sp_065350_nfjk, Sp_065630_mptu, Sp_065670_akgx, Sp_065700_esgu, Sp_065730_jzhc, Sp_066041z2331, Sp_066041z2332, Sp_066500_megm, Sp_067330_kfqh, Sp_067531z2367, Sp_067560_mmnx,
Sp_067910_azeh, Sp_067950_ohjy, Sp_068210_yuio, Sp_068470_qojh, Sp_068880_eghz, Sp_069330_jtrn, Sp_069421z2422, Sp_069580_caza, Sp_069690_gacu, Sp_069860_zqox, Sp_070380_scii, Sp_070680_doyh, Sp_071160_yrmw, Sp_071380_jfgm, Sp_071630_wtud, Sp_072020_rukc, Sp_072101z2525, Sp_072151z2529, Sp_072151z2530, Sp_072520_diuj, Sp_072560_fdtc, Sp_072590_smpz, Sp_072780_xatg, Sp_072871z2555, Sp_072970_gdai,
Sp_073150_yskr, Sp_073450_qsty, Sp_073500_mwyk, Sp_073710_rgmq, Sp_074030_ntxt, Sp_074230_ddta, Sp_074820_wfsx, Sp_075340_remn, Sp_075350_wcme, Sp_075540_njwm, Sp_075591z2659, Sp_075830_oeyc, Sp_075980_cnsx, Sp_076690_ejcm, Sp_077040_kyum, Sp_077670_jsex, Sp_077690_ufcn, Sp_077970_usqm, Sp_078300_zqod, Sp_078800_owxz, Sp_078900_gpnd, Sp_079090_qcak, Sp_079370_koth, Sp_079560_ckua, Sp_079730_rtww,
Sp_079820_rpgn, Sp_079890_rfen, Sp_080080_ttpg, Sp_080340_sjue, Sp_080500_tiou, Sp_080611z2808, Sp_080710_xyag, Sp_080821z2821, Sp_081110_exay, Sp_081210_rnzd, Sp_081340_gimh, Sp_081440_qtjz, Sp_081500_ggre, Sp_081510_rrxf, Sp_081700_neck, Sp_081770_wmzp, Sp_082100_mcoa, Sp_082540_rpzs, Sp_082880_ujgq, Sp_083180_dggx, Sp_083420_zmej, Sp_083450_fetr, Sp_083500_skgc, Sp_083560_onqz, Sp_083840_scqm,
Sp_084030_jyuh, Sp_084100_jkjf, Sp_084300_nxga, Sp_084690_wado, Sp_084750_uiuh, Sp_084870_wsxd, Sp_085070_aefk, Sp_085110_xctz, Sp_085141z3011, Sp_085300_mpin, Sp_085320_zfxr, Sp_085880_kkih, Sp_086130_zckg, Sp_086440_hpsg, Sp_086670_trkk, Sp_086860_xzxz, Sp_086930_ypde, Sp_086931z3085, Sp_087030_syex, Sp_087230_dzkj, Sp_087390_ewqd, Sp_087940_oufo, Sp_087980_jchk, Sp_088080_swuu, Sp_088260_fnaf,
Sp_088610_qrwj, Sp_088670_jhte, Sp_089480_dnfr, Sp_090070_ddgc, Sp_090080_mdrt, Sp_090310_gxxi, Sp_090441z3186, Sp_090510_fysy, Sp_091021z3221, Sp_091220_eiot, Sp_091460_cjuw, Sp_091770_idax, Sp_091960_zwdt, Sp_091980_pzrf, Sp_092090_dcpf, Sp_092140_tyje, Sp_092150_dhsp, Sp_092311z3263, Sp_092431z3297, Sp_092460_nocd, Sp_092990_jwcp, Sp_093350_yjop, Sp_093460_xfwu, Sp_093530_uame, Sp_093830_ihxc,
Sp_094061z3366, Sp_094140_ykyj, Sp_094400_cdwy, Sp_094700_kwng, Sp_094890_amdx, Sp_095511z3417, Sp_095530_juif, Sp_095940_fqfc, Sp_096350_ryko, Sp_096721z3457, Sp_096870_jxdz, Sp_097320_rfey, Sp_097490_kspo, Sp_097670_afup, Sp_097810_qfwg, Sp_097840_txih, Sp_097940_mhgu, Sp_097990_wqed, Sp_098060_oenc, Sp_098430_xjog, Sp_098570_nznh, Sp_099630_yjfq, Sp_099740_assk, Sp_099961z3612, Sp_100140_oarp,
Sp_100570_zpjs, Sp_100580_qpds, Sp_100750_wpda, Sp_100940_dooj, Sp_100961z3657, Sp_101060_kzcs, Sp_101370_qdyw, Sp_102540_rwcz, Sp_102620_cyka, Sp_102870_ognx, Sp_103080_jhua, Sp_103920_hsds, Sp_104020_dmho, Sp_104060_pzio, Sp_104150_mhfn, Sp_104220_mynj, Sp_104450_ytjt, Sp_104560_cezd, Sp_104950_nsmg, Sp_105310_rtnd, Sp_105360_ptrs, Sp_105941z3833, Sp_106360_nmnf, Sp_106510_gkqp, Sp_106580_dzhx,
Sp_107110_waor, Sp_107121z3878, Sp_107190_azaz, Sp_107220_acyy, Sp_107320_tacc, Sp_107340_aapo, Sp_107430_uszh, Sp_108170_qwce, Sp_108320_caqz, Sp_108370_teay, Sp_108380_deut, Sp_108560_mcii, Sp_108710_uqmz, Sp_108720_soki, Sp_108780_twef, Sp_108830_hyuc, Sp_108940_anyc, Sp_108990_hkdy, Sp_109140_hrno, Sp_109360_eroi, Sp_109370_tizm, Sp_109750_krkr, Sp_110380_hdex, Sp_110600_inta, Sp_110651z4125,
Sp_111710_gwmw, Sp_111850_orhn, Sp_112050_jnmu, Sp_112060_swff, Sp_112200_ngun, Sp_112220_jzck, Sp_112500_gpmg, Sp_112600_zdas, Sp_113830_xzdo, Sp_114061z4328, Sp_114410_qyok, Sp_114530_hgdg, Sp_114540_rqpa, Sp_114560_dore, Sp_114620_aksi, Sp_114750_fnki, Sp_115090_qkty, Sp_115390_tpxc, Sp_115670_hjsc, Sp_115860_ofxx, Sp_116040_rzzq, Sp_116450_raxz, Sp_116680_ufpz, Sp_116931z4452, Sp_116941z4453,
Sp_117290_snrf, Sp_117330_zsjj, Sp_117530_joth, Sp_117610_weei, Sp_117611z4473, Sp_117790_whqy, Sp_118610_yghe, Sp_119570_uyje, Sp_119900_wsxp, Sp_120540_rwnz, Sp_121710_uhiy, Sp_122010_trdf, Sp_122200_qpmc, Sp_122360_dtqq, Sp_122420_mrfn, Sp_122440_oajd, Sp_122560_reag, Sp_122640_hkjc, Sp_122770_mfco, Sp_123620_xzhh, Sp_123680_yqam, Sp_123810_twmu, Sp_124270_xzsj, Sp_124580_ciwe, Sp_124600_suxx,
Sp_124680_kyfp, Sp_124710_adhs, Sp_124830_ouqs, Sp_124870_psse, Sp_126471z4804, Sp_126650_jjdj, Sp_126700_reat, Sp_127410_uzjc, Sp_127630_edhs, Sp_127910_qouu, Sp_128070_catg, Sp_128100_nwqc, Sp_128280_tkue, Sp_128440_mrxx, Sp_128690_efym, Sp_129980_ymrd, Sp_130120_mknp, Sp_130541z4972, Sp_131321z5006, Sp_131770_kjjj, Sp_131840_ddue, Sp_132050_gwqs, Sp_132270_dise, Sp_132290_iexy, Sp_132330_grxk,
Sp_132410_qghf, Sp_132420_qoia, Sp_132531z5053, Sp_132970_erkt, Sp_133151z5078, Sp_133190_yqfx, Sp_134050_cxax, Sp_135001z5149, Sp_135021z5151, Sp_135080_dawa, Sp_135350_msmj, Sp_135631z5171, Sp_135960_kcru, Sp_136370_rxkx, Sp_137180_yqeh, Sp_137450_xngw, Sp_137570_zhih, Sp_137610_hpwk, Sp_137700_zxdt, Sp_137770_wpdo, Sp_137980_enhm, Sp_138171z5273, Sp_138660_mwoy, Sp_139080_gwju, Sp_139410_gjwd,
Sp_139440_nepi, Sp_139670_hsqc, Sp_139700_xiou, Sp_139710_gqkc, Sp_140061z5378, Sp_140410_myxp, Sp_140430_jfxp, Sp_140441z5402, Sp_140730_wadt, Sp_140781z5423, Sp_140820_ghne, Sp_140890_iscy, Sp_141710_erey, Sp_142480_gewq, Sp_142580_cksy, Sp_143500_sfod, Sp_144220_xoki, Sp_144470_aadr, Sp_144530_qmzf, Sp_144561z5599, Sp_144690_tuqz, Sp_144970_jdke, Sp_144971z5615, Sp_145470_udsk, Sp_145700_fojy,
Sp_146040_ijfw, Sp_146111z5674, Sp_146470_ymih, Sp_146491z5695, Sp_146520_ipyx, Sp_146790_yyfp, Sp_146860_exce, Sp_146920_mcah, Sp_147230_cjxj, Sp_147270_khqi, Sp_147410_iwms, Sp_147830_pjid, Sp_148040_qqkw, Sp_148170_dekz, Sp_148250_jfcc, Sp_148490_sdgp, Sp_148770_wsye, Sp_148970_rkyg, Sp_149020_nphu, Sp_149080_zjue, Sp_149750_qspg, Sp_150070_enwy, Sp_150370_daxp, Sp_151240_xxqh, Sp_151890_yiuc,
Sp_151900_xqch, Sp_152430_atrs, Sp_153380_yixq, Sp_153570_rktt, Sp_153980_strk, Sp_154190_oini, Sp_154390_jutx, Sp_154420_nmiw, Sp_155260_qseg, Sp_155560_rdmn, Sp_155561z6206, Sp_155610_ujcg, Sp_156100_uerf, Sp_156101z6243, Sp_156350_gpxp, Sp_156820_qqms, Sp_156901z6306, Sp_157000_eocg, Sp_157110_zdeg, Sp_158040_zgyx, Sp_158360_geew, Sp_158600_thpe, Sp_158700_rkcu, Sp_159020_igmi, Sp_159641z6549,
Sp_160600_gcmj, Sp_161760_tpqs, Sp_161780_fmti, Sp_162040_jsfq, Sp_162370_wwur, Sp_162841z6715, Sp_162921z6723, Sp_164080_isud, Sp_164170_ctmr, Sp_164281z6873, Sp_164281z6874, Sp_164301z6966, Sp_164301z6967, Sp_164380_hjyw, Sp_164440_agmt, Sp_164471z6981, Sp_164480_ftas, Sp_164570_kjmn, Sp_164801z7084, Sp_165030_qiny, Sp_165320_jnfn, Sp_166330_zfme, Sp_166820_fchz, Sp_166940_yzwe, Sp_167261z7301,
Sp_167410_upjq, Sp_167551z7354, Sp_168170_rqhx, Sp_168210_oroc, Sp_168240_fyem, Sp_168720_jfsm, Sp_168740_rzim, Sp_168770_mkge, Sp_169440_weiu, Sp_169700_axcr, Sp_170080_ixym, Sp_170320_dmqi, Sp_170510_tyza, Sp_171030_gooc, Sp_171101z7507, Sp_171480_uogh, Sp_171850_xehe, Sp_172031z7688, Sp_172160_xqwu, Sp_172270_hifc, Sp_172361z7711, Sp_172510_jfjj, Sp_172590_ipqq, Sp_172710_fqon, Sp_172811z7737,
Sp_173311z7766, Sp_173350_pokg, Sp_173650_jght, Sp_173900_ewdp, Sp_174021z7851, Sp_174080_wnxh, Sp_174091z7876, Sp_174210_ohmh, Sp_174920_aaje, Sp_174960_qoze, Sp_175011z7945, Sp_175470_jcxf, Sp_175620_rtig, Sp_176730_hypy, Sp_176771z8057, Sp_176950_dyqd, Sp_176980_usdi, Sp_177030_cpsg, Sp_177290_sxoh, Sp_177530_yczi, Sp_177651z8096, Sp_177721z8103, Sp_177890_fzjj, Sp_178090_mekh, Sp_178130_eqge,
Sp_178340_ghxy, Sp_178380_ccrs, Sp_178760_dawn, Sp_179190_wtra, Sp_180230_wnax, Sp_180250_rfny, Sp_180671z8340, Sp_180671z8341, Sp_181320_uqrf, Sp_181420_ispz, Sp_181481z8429, Sp_181671z8449, Sp_181680_yzuo, Sp_181920_cpoc, Sp_182121z8510, Sp_182121z8512, Sp_182941z8559, Sp_182961z8562, Sp_183121z8576, Sp_183610_yomq, Sp_183670_cjgn, Sp_183710_tody, Sp_183720_ozes, Sp_183780_pjfk, Sp_184000_eoxe,
Sp_184070_araj, Sp_184200_fppz, Sp_184420_sipd, Sp_184500_ouuk, Sp_185270_ezru, Sp_185340_okhz, Sp_185360_eqkz, Sp_185410_gqhm, Sp_185770_oiyk, Sp_185940_dojo, Sp_185950_qaka, Sp_186130_dyxo, Sp_186620_zzfx, Sp_186710_adfe, Sp_187000_adew, Sp_187071z9116, Sp_187190_khmk, Sp_187270_cxwz, Sp_187320_dfgn, Sp_187850_dhzu, Sp_188400_sodn, Sp_188850_momc, Sp_188980_xyie, Sp_189251z9373, Sp_189760_jspe,
Sp_189821z9540, Sp_189821z9541, Sp_189891z9544, Sp_189891z9546, Sp_189940_qnxe, Sp_190171z9565, Sp_190271z9577, Sp_190480_aiai, Sp_190590_anyz, Sp_190610_kzew, Sp_190770_maun, Sp_191160_cjga, Sp_191491z9732, Sp_191500_xeqg, Sp_192070_ocak, Sp_192210_hwze, Sp_192400_hkck, Sp_192461z9846, Sp_192480_ahxx, Sp_192481z9884, Sp_192481z9905, Sp_192650_apow, Sp_192710_qtnn, Sp_193201z9958, Sp_193880_exxy,
Sp_193931z10045, Sp_193940_axoc, Sp_193980_nfkd, Sp_194120_eggr, Sp_194330_ufsq, Sp_194341z10067, Sp_194620_zfqo, Sp_194710_uzqd, Sp_194930_gkwx, Sp_195261z10187, Sp_195290_hukh, Sp_195390_hynn, Sp_196400_wumz, Sp_196420_gwox, Sp_196571z10381, Sp_196670_ahga, Sp_197580_msky, Sp_197801z10598, Sp_198070_tgnw, Sp_198260_xksc, Sp_198300_dutm, Sp_198830_qqgg, Sp_199601z10910, Sp_199750_kaij, Sp_199890_rfuu,
Sp_199920_tsdo, Sp_200131z10978, Sp_200210_rrun, Sp_200220_facd, Sp_200350_dprt, Sp_201120_ydxq, Sp_201200_ypku, Sp_201321z11077, Sp_201671z11115, Sp_202270_wyyf, Sp_202310_fcai, Sp_202321z11193, Sp_202321z11197, Sp_203101z11497, Sp_203311z11541, Sp_203450_cnya, Sp_203471z11589, Sp_203670_kzwu, Sp_204411z11727, Sp_204541z11781, Sp_204611z11806, Sp_204790_jtgd, Sp_204810_kwsc, Sp_205091z11890, Sp_205091z11891,
Sp_205310_ypjz, Sp_205450_ptir, Sp_206020_yayd, Sp_206231z12017, Sp_206240_hhqn, Sp_206260_iixc, Sp_206270_tiuj, Sp_206430_ydyw, Sp_206861z12119, Sp_206940_yuht, Sp_207260_dadd, Sp_207511z12182, Sp_207620_gnpn, Sp_207821z12279, Sp_208031z12511, Sp_208031z12575, Sp_208031z12576, Sp_208041z12617, Sp_208041z12695, Sp_208071z12758, Sp_208071z12826, Sp_208071z12827, Sp_208100_kdmm, Sp_208121z12911, Sp_208151z12963,
Sp_208151z12968, Sp_208151z12969, Sp_208181z12992, Sp_208181z13011, Sp_208181z13034, Sp_208181z13046, Sp_208181z13059, Sp_208181z13094, Sp_208231z13398, Sp_208231z13399, Sp_208341z13718, Sp_208351z13751, Sp_208351z13752, Sp_208351z13765, Sp_208381z13780, Sp_208381z13793, Sp_208381z13794, Sp_208391z13881, Sp_208391z13895, Sp_208491z14178, Sp_208521z14235, Sp_208521z14238, Sp_208571z14416, Sp_208581z14439, Sp_208591z14517,
Sp_208671z14693, Sp_208671z14694, Sp_208671z14706, Sp_208671z14707, Sp_208751z14841, Sp_208771z14889, Sp_208781z14893, Sp_208781z14895, Sp_208781z14921, Sp_208781z14930, Sp_208790_jjyx, Sp_208821z15192, Sp_208821z15204, Sp_208921z15378, Sp_209021z15578, Sp_209021z15598, Sp_209071z15671, Sp_209071z15693, Sp_209091z15735, Sp_209091z15736, Sp_209211z15910, Sp_209231z15934, Sp_209261z16078, Sp_209271z16082, Sp_209271z16090,
Sp_209311z16135, Sp_209520_eaww, Sp_209571z16321, Sp_209621z16381, Sp_209631z16425, Sp_209721z16493, Sp_209751z16513, Sp_209751z16517, Sp_209921z16687, Sp_209921z16688, Sp_210030_hndn, Sp_210310_jmun, Sp_210341z16941, Sp_210341z16947, Sp_210431z17041, Sp_210431z17042, Sp_210431z17050, Sp_210571z17183, Sp_210710_jxjw, Sp_210831z17285, Sp_210921z17312, Sp_210951z17333, Sp_210961z17340, Sp_211140_mzja, Sp_211221z17403,
Sp_211811z17702, Sp_211850_xxgd, Sp_211901z17756, Sp_212141z17842, Sp_212231z17883, Sp_212760_ncof, Sp_212881z18071, Sp_212941z18078, Sp_213050_qkhf, Sp_213051z18088, Sp_213100_kome, Sp_213241z18109, Sp_213590_gckk, Sp_213811z18190, Sp_214841z18450, Sp_215891z18559, Sp_216380_pnyc, Sp_216870_rwrc, Sp_216991z18620, Sp_216991z18622, Sp_217020_fqag

Regulon: Sp_181990_prci targets
